# Secondary metabolism > phenolics > flavonoid biosynthesis > chalcones > chalcone synthase activity

Organism: Magnolia biondii
Source: MapMan bin assignment (PLAZA 5.0)

Secondary metabolism > phenolics > flavonoid biosynthesis > chalcones > chalcone synthase activity > chalcone synthase (CHS) (5):
MBI11_g02496_MAGBIO, MBI11_g02486_MAGBIO, MBI10_g16823_MAGBIO, MBI11_g02494_MAGBIO, MBI07_g21059_MAGBIO

Identifier: 9.2.2.2.1
Parent bin: Secondary metabolism > phenolics > flavonoid biosynthesis > chalcones
Child terms with annotated genes: Secondary metabolism > phenolics > flavonoid biosynthesis > chalcones > chalcone synthase activity > chalcone synthase (CHS) (5)
